Organism: Arabidopsis thaliana
Source: MapMan bin assignment (PLAZA 5.0)

Genes assigned to this bin (3):
- mtACP2 (mitochondrial acyl carrier protein 2)
- mtACP3 (mitochondrial acyl carrier protein 3)
- MTACP-1 (mitochondrial acyl carrier protein 1)

MapMan bin: Lipid metabolism > fatty acid biosynthesis > mitochondrial fatty acid synthase (mtFAS) system > acyl carrier protein (mtACP)
Identifier: 5.1.5.1
Parent bin: Lipid metabolism > fatty acid biosynthesis > mitochondrial fatty acid synthase (mtFAS) system
